Organism: Sphingobacterium allocomposti. Proteins placed by automatic annotation (unreviewed entries).

Sub-pathway: D-glycero-alpha-D-manno-heptose 7-phosphate and D-glycero-beta-D-manno-heptose 7-phosphate from sedoheptulose 7-phosphate
Step 1 of 1: D-sedoheptulose-7-phosphate isomerase (EC 5.3.1.28). Genes: gmhA (BC792_11657, A0A5S5D9U1)
  2 D-sedoheptulose 7-phosphate = D-glycero-alpha-D-manno-heptose 7-phosphate + D-glycero-beta-D-manno-heptose 7-phosphate [RHEA:27489]

Pathway: D-glycero-D-manno-heptose 7-phosphate biosynthesis (carbohydrate biosynthesis) in Sphingobacterium allocomposti.
